Prephenate biosynthesis in Mycolicibacterium arabiense

Class: Metabolic intermediate biosynthesis. Proteins placed by automatic annotation (unreviewed entries).

Sub-pathway: prephenate from chorismate
Step 1 of 1: chorismate mutase (EC 5.4.99.5). Genes: MARA_02320 (A0A7I7RQF5)
  chorismate = prephenate [RHEA:13897]

Not placed at a step:
Other members. Genes: MARA_02280 (A0A7I7RQE6), MARA_51580 (A0A7I7S5D1)
